Regulon: L484_023094 targets
Species: Morus notabilis
Database: PlantRegMap
Method: promoter motif matches that lie in conserved elements or pass the FunTFBS conservation filter

Targets with a functional binding site (FunTFBS) (24):
hypothetical L484_000969 L484_002224 L484_003209 L484_003796 L484_004463 L484_005916 L484_006427 L484_007649 L484_008530 L484_011176 L484_012280 L484_014227 L484_014651 L484_018172 L484_020519 L484_021186 L484_021444 L484_022691 L484_024117 L484_025292 L484_025643 L484_028062 L484_028073

Targets with a motif in a conserved element (65):
L484_020388, L484_004498, L484_005428, L484_025446, L484_020138, L484_006987, L484_008423, L484_016506, L484_006145, L484_015468, L484_008542, L484_024864, L484_025883, L484_018088, L484_022051, L484_028088, L484_025636, L484_017252, L484_016125, L484_013070, L484_025736, L484_011742, L484_024336, L484_023870, L484_025158,
L484_013391, L484_016437, L484_022360, L484_024733, L484_006449, L484_016893, L484_015149, L484_020387, L484_003295, L484_010379, L484_023572, L484_015469, L484_016089, L484_023794, L484_007836, L484_007040, L484_018025, L484_020701, L484_012928, L484_005743, L484_013149, L484_006486, L484_003176, L484_002783, L484_020469,
L484_004449, L484_012144, L484_012368, L484_011164, L484_022678, L484_024190, L484_012310, L484_013281, L484_020479, L484_027009, L484_009457, L484_023437, L484_002612, L484_024951, Transmembrane
